Receptor: RAB5A
Organism: Oryza sativa Japonica Group
Protein name: Ras-related protein Rab5A

Ligands in cell-cell communication lists:
Os01g0130400: listed by PlantPhoneDB; from orthologs
Os01g0963300: listed by PlantPhoneDB; from orthologs
Os11g0539200: listed by PlantPhoneDB; from orthologs
Q9LGC6: listed by PlantPhoneDB; from orthologs